Pathway: Butanoate metabolism - Sulfurimonas paralvinellae
KEGG pathway spal00650
Organism: Sulfurimonas paralvinellae (Prokaryotes > Bacteria > Campylobacterota > Sulfurimonas)
Genes are placed on KEGG's reference pathway by orthology. The organism may not use every step.
Class: Metabolism > Carbohydrate metabolism

Reactions
  Succinate <=> Fumarate. Quinone + Succinate <=> Hydroquinone + Fumarate (R02164, EC 1.3.5.1). Catalysed by succinate dehydrogenase flavoprotein subunit: FM071_00245, sdhA (FM071_04570); succinate dehydrogenase iron-sulfur subunit: sdhB (FM071_04565); succinate dehydrogenase cytochrome b subunit: FM071_04560.
  Pyruvate => (S)-2-Acetolactate. (S)-2-Acetolactate + CO2 <=> 2 Pyruvate (R00226, EC 2.2.1.6). Catalysed by acetolactate synthase I/II/III large subunit: FM071_05305; acetolactate synthase I/III small subunit: ilvN (FM071_05300).
  Pyruvate => Acetyl-CoA. 2 Reduced ferredoxin + Acetyl-CoA + CO2 + 2 H+ <=> 2 Oxidized ferredoxin + Pyruvate + CoA (R01196, EC 1.2.7.1, 1.2.7.11). Catalysed by pyruvate ferredoxin oxidoreductase alpha subunit: FM071_09310; pyruvate ferredoxin oxidoreductase beta subunit: FM071_09305; pyruvate ferredoxin oxidoreductase delta subunit: FM071_09315; pyruvate ferredoxin oxidoreductase gamma subunit: FM071_09320; 2-oxoglutarate/2-oxoacid ferredoxin oxidoreductase subunit alpha: FM071_05160; 2-oxoglutarate/2-oxoacid ferredoxin oxidoreductase subunit beta: FM071_05155.
  Glutaconyl-1-CoA => Crotonoyl-CoA. Glutaconyl-1-CoA <=> Crotonoyl-CoA + CO2 (R03028, EC 1.3.8.6, 7.2.4.5). Catalysed by carboxybiotin decarboxylase: FM071_06515.

Other genes on the map
  [EC:1.2.8.1]
